# Phytohormone action > brassinosteroid > perception and signal transduction > receptor complex > receptor kinase inhibitor (BKI)

Organism: Brachypodium distachyon
Source: MapMan bin assignment (PLAZA 5.0)

Genes assigned to this bin (1):
- LOC100830243 (probable BRI1 kinase inhibitor 1)

Identifier: 11.3.2.1.3
Parent bin: Phytohormone action > brassinosteroid > perception and signal transduction > receptor complex
